Tryptophan metabolism - Fibrobacter succinogenes
KEGG pathway fsu00380
Organism: Fibrobacter succinogenes (Prokaryotes > Bacteria > Fibrobacterota > Fibrobacter)
The steps and any description are KEGG's general ones. This genome's genes are matched to them by orthology.
Class: Metabolism > Amino acid metabolism

## Reactions
* Indole-3-acetaldehyde => Indole-3-acetate. Indole-3-acetaldehyde + NAD+ + H2O <=> Indole-3-acetate + NADH + H+ (R02678, EC 1.2.1.3). Catalysed by aldehyde dehydrogenase (NAD+): Fisuc_3100.
* 5-Hydroxyindoleacetaldehyde => 5-Hydroxyindoleacetate. 5-Hydroxyindoleacetaldehyde + NAD+ + H2O <=> 5-Hydroxyindoleacetate + H+ + NADH (R04903, EC 1.2.1.3). Catalysed by aldehyde dehydrogenase (NAD+): Fisuc_3100.
